Pentose phosphate pathway in Filimonas lacunae

Class: Carbohydrate degradation. Proteins placed by automatic annotation (unreviewed entries).

Sub-pathway: D-ribose 5-phosphate from D-ribulose 5-phosphate (non-oxidative stage)
Step 1 of 1: ribose-5-phosphate isomerase (EC 5.3.1.6). Genes: rpiA (SAMN05421788_1011202, A0A173MQP7)
  aldehydo-D-ribose 5-phosphate = D-ribulose 5-phosphate [RHEA:14657]

Sub-pathway: D-ribulose 5-phosphate from D-glucose 6-phosphate (oxidative stage)
Step 1 of 3: glucose-6-phosphate dehydrogenase (NADP(+)) (EC 1.1.1.49); glucose-6-phosphate dehydrogenase [NAD(P)(+)] (EC 1.1.1.363). Genes: zwf (SAMN05421788_1011291, A0A173MR92)
  D-glucose 6-phosphate + NADP(+) = 6-phospho-D-glucono-1,5-lactone + NADPH + H(+) [RHEA:15841]
Step 2 of 3: 6-phosphogluconolactonase (EC 3.1.1.31). Genes: pgl (SAMN05421788_1011292, A0A173MQZ1)
  6-phospho-D-glucono-1,5-lactone + H2O = 6-phospho-D-gluconate + H(+) [RHEA:12556]
Step 3 of 3: phosphogluconate dehydrogenase (NADP(+)-dependent, decarboxylating) (EC 1.1.1.44). Genes: SAMN05421788_1011290 (A0A173MQU4)
  6-phospho-D-gluconate + NADP(+) = D-ribulose 5-phosphate + CO2 + NADPH [RHEA:10116]
